A KEGG organism pathway
Organism: Streptococcus iners (Prokaryotes > Bacteria > Bacilli > Streptococcus)
Derived from the reference map by orthology, which does not show that the pathway is active here.
Only part of this genome's gene assignments is listed here.

## Reactions
  Nicotinate D-ribonucleotide <=> Deamino-NAD+. ATP + Nicotinate D-ribonucleotide <=> Diphosphate + Deamino-NAD+ (R03005, EC 2.7.7.18). Catalysed by nicotinate-nucleotide adenylyltransferase: PW252_01905.
  Deamino-NAD+ => NAD+. ATP + Deamino-NAD+ + Ammonia <=> AMP + Diphosphate + NAD+ (R00189, EC 6.3.1.5). Catalysed by NAD+ synthase: nadE (PW252_08745).
  Nicotinate D-ribonucleoside <=> Nicotinate. Nicotinate D-ribonucleoside + Orthophosphate <=> Nicotinate + alpha-D-Ribose 1-phosphate + H+ (R02295, EC 2.4.2.1). Catalysed by purine-nucleoside phosphorylase: deoD (PW252_07210).
  Nicotinamide D-ribonucleotide <=> NAD+. ATP + Nicotinamide D-ribonucleotide <=> Diphosphate + NAD+ (R00137, EC 2.7.7.18). Catalysed by nicotinate-nucleotide adenylyltransferase: PW252_01905.
  Nicotinamide-beta-riboside <=> Nicotinamide. Nicotinamide-beta-riboside + Orthophosphate <=> Nicotinamide + alpha-D-Ribose 1-phosphate (R02294, EC 2.4.2.1). Catalysed by purine-nucleoside phosphorylase: deoD.

The pathway described above: Nicotinate and nicotinamide metabolism - Streptococcus iners
KEGG pathway sins00760
Class: Metabolism > Metabolism of cofactors and vitamins
